Degradation of flavonoids - Streptomyces drozdowiczii
KEGG pathway sdrz00946
Organism: Streptomyces drozdowiczii (Prokaryotes > Bacteria > Actinomycetota > Streptomyces)
Projected from a reference pathway through KEGG orthologs, so not all of it need apply to this organism.
Class: Metabolism > Biosynthesis of other secondary metabolites

Flavonoids are polyphenolic compounds with the C6-C3-C6 skeleton structure. Natural flavonoids, including their O-glycoside and C-glycoside forms, are synthesized as plant secondary metabolites and thus ubiquitously found in foods of plant origin. Because of the potential health benefits of dietary flavonoids, there has been much interest in characterizing the involvement of gut microbiome and identifying key metabolites and their interactions. For example, equol metabolized from soy products is known to have estrogenic activity.

Reactions:
* Daidzin => Daidzein. Daidzin + H2O <=> Daidzein + beta-D-Glucose (R13051, EC 3.2.1.21). Catalysed by beta-glucosidase: NEH16_01585, NEH16_03860, NEH16_04735, NEH16_06070; beta-glucosidase: NEH16_04745, NEH16_05930, NEH16_06865, NEH16_08930, NEH16_20650, NEH16_30705.
* Genistin => Genistein. Genistin + H2O <=> Genistein + beta-D-Glucose (R13052, EC 3.2.1.21). Catalysed by beta-glucosidase: NEH16_01585, NEH16_03860, NEH16_04735, NEH16_06070; beta-glucosidase: NEH16_04745, NEH16_05930, NEH16_06865, NEH16_08930, NEH16_20650, NEH16_30705.
* Isoquercitrin => Quercetin. Isoquercitrin + H2O <=> Quercetin + beta-D-Glucose (R13065, EC 3.2.1.21). Catalysed by beta-glucosidase: NEH16_01585, NEH16_03860, NEH16_04735, NEH16_06070; beta-glucosidase: NEH16_04745, NEH16_05930, NEH16_06865, NEH16_08930, NEH16_20650, NEH16_30705.
* Naringenin 7-O-beta-D-glucoside => Naringenin. Naringenin 7-O-beta-D-glucoside + H2O <=> Naringenin + beta-D-Glucose (R13081, EC 3.2.1.21). Catalysed by beta-glucosidase: NEH16_01585, NEH16_03860, NEH16_04735, NEH16_06070; beta-glucosidase: NEH16_04745, NEH16_05930, NEH16_06865, NEH16_08930, NEH16_20650, NEH16_30705.
